pentachlorophenol degradation in Microchloropsis gaditana
Subsystem of 16bestgem Nannochloropsis gaditana, a genome-scale metabolic model of Microchloropsis gaditana. It holds 7 reactions and 13 genes.

1. maleylacetate reductase
   2-chloromaleylacetate + NAD(P)H + H+ -> 5-chloro-3-oxoadipate + NAD(P)+  (cytosol)
   Genes: Naga_100021g28

2. RXN-18362
   5-chloro-3-oxoadipate -> 2-maleylacetate + chloride + H+  (cytosol)

3. maleylacetate reductase
   2-maleylacetate + NAD(P)H + H+ -> 3-oxoadipate + NAD(P)+  (cytosol)
   Genes: Naga_100021g28

4. RXN-18405
   H+ + 2,3,5,6-tetrachlorohydroquinone + glutathione -> 2,3,5-trichloro-6-(glutathion-S-yl)-hydroquinone + chloride  (cytosol)
   Genes: (Naga_100141g16) or (Naga_100277g4) or (Naga_100003g64) or (Naga_100015g30) or (Naga_100066g3) or (Naga_100041g2) or (Naga_100199g10) or (Naga_100004g79) or (Naga_100126g13) or (Naga_100002g28) or (Naga_100145g4) or (Naga_101539g1)

5. RXN-18406
   2,3,5-trichloro-6-(glutathion-S-yl)-hydroquinone + glutathione -> 2,3,6-trichlorohydroquinone + glutathione disulfide + H+  (cytosol)
   Genes: (Naga_100199g10) or (Naga_100126g13)

6. RXN-18407
   2,3,6-trichlorohydroquinone + glutathione -> 2,6-dichloro-3-(glutathion-S-yl)-hydroquinone + chloride  (cytosol)
   Genes: (Naga_100141g16) or (Naga_100277g4) or (Naga_100003g64) or (Naga_100015g30) or (Naga_100066g3) or (Naga_100041g2) or (Naga_100199g10) or (Naga_100004g79) or (Naga_100126g13) or (Naga_100002g28) or (Naga_100145g4) or (Naga_101539g1)

7. RXN-18403
   2,6-dichloro-3-(glutathion-S-yl)-hydroquinone + glutathione -> H+ + 2,6-dichlorohydroquinone + glutathione disulfide  (cytosol)
   Genes: (Naga_100126g13) or (Naga_100199g10)